# Photosynthesis > photophosphorylation > photosystem II > assembly > assembly factor (LTO1)

Organism: Chara braunii
Source: MapMan bin assignment (PLAZA 5.0)

Genes assigned to this bin (1):
- CBR_g79494

Identifier: 1.1.1.3.18
Parent bin: Photosynthesis > photophosphorylation > photosystem II > assembly
